L-valine biosynthesis in Ornithinicoccus hortensis

Class: Amino-acid biosynthesis. Proteins placed by automatic annotation (unreviewed entries).

Sub-pathway: L-valine from pyruvate
Step 1 of 4: acetolactate synthase (EC 2.2.1.6). Genes: FB467_0800 (A0A542YNM5), FB467_0799 (A0A542YNM8)
  2 pyruvate + H(+) = (2S)-2-acetolactate + CO2 [RHEA:25249]
Step 2 of 4: ketol-acid reductoisomerase (NADP(+)) (EC 1.1.1.86); ketol-acid reductoisomerase [NAD(P)(+)] (EC 1.1.1.383). Genes: ilvC (FB467_0801, A0A542YP65)
  (2R)-2,3-dihydroxy-3-methylbutanoate + NADP(+) = (2S)-2-acetolactate + NADPH + H(+) [RHEA:22068]
  (2R,3R)-2,3-dihydroxy-3-methylpentanoate + NADP(+) = (S)-2-ethyl-2-hydroxy-3-oxobutanoate + NADPH + H(+) [RHEA:13493]
Step 3 of 4: dihydroxy-acid dehydratase (EC 4.2.1.9). Genes: ilvD (FB467_0802, A0A542YNM3)
  (2R)-2,3-dihydroxy-3-methylbutanoate = 3-methyl-2-oxobutanoate + H2O [RHEA:24809]
  (2R,3R)-2,3-dihydroxy-3-methylpentanoate = (S)-3-methyl-2-oxopentanoate + H2O [RHEA:27694]
Step 4 of 4: branched-chain-amino-acid transaminase (EC 2.6.1.42). Genes: FB467_3080 (A0A542YV11)
  L-valine + 2-oxoglutarate = 3-methyl-2-oxobutanoate + L-glutamate [RHEA:24813]
  L-isoleucine + 2-oxoglutarate = (S)-3-methyl-2-oxopentanoate + L-glutamate [RHEA:24801]
  L-leucine + 2-oxoglutarate = 4-methyl-2-oxopentanoate + L-glutamate [RHEA:18321]
